Protein modification > glycosylation > N-linked glycosylation > dolichol-phosphate biosynthesis > dehydro-dolichyl diphosphate synthase (DPS)
Chenopodium quinoa, MapMan bin assignment (PLAZA 5.0)

Identifier: 18.1.1.1.2
Parent bin: Protein modification > glycosylation > N-linked glycosylation > dolichol-phosphate biosynthesis

Genes assigned to this bin (6):
- AUR62001653
- AUR62010466
- AUR62030432
- AUR62030434
- LOC110718228 (dehydrodolichyl diphosphate synthase 2-like)
- LOC110726992 (dehydrodolichyl diphosphate synthase 2-like)
